Starch and sucrose metabolism - Thioploca ingrica
KEGG pathway tig00500
Organism: Thioploca ingrica (Prokaryotes > Bacteria > other Gammaproteobacteria > Thioploca)
The steps and any description are KEGG's general ones. This genome's genes are matched to them by orthology.
Class: Metabolism > Carbohydrate metabolism

## Glycogen biosynthesis, glucose-1P => glycogen/starch (module M00854, complete in this genome)
1. D-Glucose 1-phosphate => UDP-glucose. UTP + D-Glucose 1-phosphate <=> Diphosphate + UDP-glucose (R00289, EC 2.7.7.9). Catalysed by UTP--glucose-1-phosphate uridylyltransferase: THII_1133.
2. UDP-glucose => Amylose. Reaction R00292. No gene is listed for this step.
3. From the substrate of step 1: D-Glucose 1-phosphate => ADP-glucose. ATP + D-Glucose 1-phosphate <=> Diphosphate + ADP-glucose (R00948, EC 2.7.7.27). Catalysed by glucose-1-phosphate adenylyltransferase: THII_1444.
4. ADP-glucose => Amylose. ADP-glucose + Amylose <=> ADP + Amylose (R02421, EC 2.4.1.21). Catalysed by starch synthase: THII_3487, THII_3491.
5. Amylose <=> Starch (R02110, EC 2.4.1.18). Catalysed by 1,4-alpha-glucan branching enzyme: THII_2115.

## Glycogen degradation, glycogen => glucose-6P (module M00855, partly present)
1. Starch => D-Glucose 1-phosphate. Starch + Orthophosphate <=> Amylose + D-Glucose 1-phosphate (R02111, EC 2.4.1.1). Catalysed by glycogen phosphorylase: THII_0256, THII_1547; 4-alpha-glucanotransferase: THII_1442.
2. D-Glucose 1-phosphate <=> D-Glucose 6-phosphate (R08639, EC 5.4.2.2). Catalysed by phosphoglucomutase: THII_1311; phosphomannomutase / phosphoglucomutase: THII_1310.

## Further reactions
* D-Glucose 1-phosphate => CDP-glucose. CTP + D-Glucose 1-phosphate <=> Diphosphate + CDP-glucose (R00956, EC 2.7.7.33). Catalysed by glucose-1-phosphate cytidylyltransferase: THII_1695.
* D-Glucose => D-Glucose 6-phosphate. ATP + D-Glucose <=> ADP + D-Glucose 6-phosphate (R00299, EC 2.7.1.2). Catalysed by glucokinase: THII_0184.
* D-Glucose 6-phosphate <=> D-Fructose 6-phosphate (R00771, EC 5.3.1.9). Catalysed by glucose-6-phosphate isomerase: THII_1441.
* D-Glucose 1-phosphate + ADP-glucose => alpha-Maltose 1-phosphate. ADP-glucose + D-Glucose 1-phosphate <=> ADP + alpha-Maltose 1-phosphate (R11530, EC 2.4.1.342). Catalysed by alpha-maltose-1-phosphate synthase: THII_2641.
* Maltose => D-Glucose + Amylose. Amylose + n D-Glucose <=> n Maltose (R05196, EC 2.4.1.25). Catalysed by 4-alpha-glucanotransferase: THII_1442.
* D-Fructose => D-Fructose 6-phosphate. ATP + D-Fructose <=> ADP + D-Fructose 6-phosphate (R00760, EC 2.7.1.4). Catalysed by fructokinase: THII_3035.

## Modules complete in this genome
* Glycogen biosynthesis, glucose-1P => glycogen/starch (M00854)
